A KEGG organism pathway
Organism: Psychromicrobium lacuslunae (Prokaryotes > Bacteria > Actinomycetota > Psychromicrobium)
The steps and any description are KEGG's general ones. This genome's genes are matched to them by orthology.

## Reactions
- 7-Methyl-3-oxo-6-octenoyl-CoA => 5-Methylhex-4-enoyl-CoA. 7-Methyl-3-oxo-6-octenoyl-CoA + CoA <=> 5-Methylhex-4-enoyl-CoA + Acetyl-CoA (R08091, EC 2.3.1.16). Catalysed by acetyl-CoA acyltransferase: UM93_03370.
- (2E)-5-Methylhexa-2,4-dienoyl-CoA => 3-Hydroxy-5-methylhex-4-enoyl-CoA. (2E)-5-Methylhexa-2,4-dienoyl-CoA + H2O <=> 3-Hydroxy-5-methylhex-4-enoyl-CoA (R08093, EC 4.2.1.17). Catalysed by enoyl-CoA hydratase: UM93_11450; 3-hydroxyacyl-CoA dehydrogenase / enoyl-CoA hydratase / 3-hydroxybutyryl-CoA epimerase: UM93_14820.
- 3-Hydroxy-5-methylhex-4-enoyl-CoA => 5-Methyl-3-oxo-4-hexenoyl-CoA. 3-Hydroxy-5-methylhex-4-enoyl-CoA + NAD+ <=> 5-Methyl-3-oxo-4-hexenoyl-CoA + NADH + H+ (R08094, EC 1.1.1.35). Catalysed by 3-hydroxyacyl-CoA dehydrogenase / enoyl-CoA hydratase / 3-hydroxybutyryl-CoA epimerase: UM93_14820.
- 5-Methyl-3-oxo-4-hexenoyl-CoA => 3-Methylcrotonyl-CoA. 5-Methyl-3-oxo-4-hexenoyl-CoA + CoA <=> 3-Methylcrotonyl-CoA + Acetyl-CoA (R08095, EC 2.3.1.16). Catalysed by acetyl-CoA acyltransferase: UM93_03370.
- cis-2-Methyl-5-isopropylhexa-2,5-dienoyl-CoA => 3-Hydroxy-2,6-dimethyl-5-methylene-heptanoyl-CoA. cis-2-Methyl-5-isopropylhexa-2,5-dienoyl-CoA + H2O <=> 3-Hydroxy-2,6-dimethyl-5-methylene-heptanoyl-CoA (R06411, EC 4.2.1.17). Catalysed by enoyl-CoA hydratase: UM93_11450; 3-hydroxyacyl-CoA dehydrogenase / enoyl-CoA hydratase / 3-hydroxybutyryl-CoA epimerase: UM93_14820.
- trans-2-Methyl-5-isopropylhexa-2,5-dienoyl-CoA => 3-Hydroxy-2,6-dimethyl-5-methylene-heptanoyl-CoA. trans-2-Methyl-5-isopropylhexa-2,5-dienoyl-CoA + H2O <=> 3-Hydroxy-2,6-dimethyl-5-methylene-heptanoyl-CoA (R06412, EC 4.2.1.17). Catalysed by enoyl-CoA hydratase: UM93_11450; 3-hydroxyacyl-CoA dehydrogenase / enoyl-CoA hydratase / 3-hydroxybutyryl-CoA epimerase: UM93_14820.
- Links (R)-(+)-Citronellal and Citronellate. (R)-(+)-Citronellal + NAD+ + H2O <=> Citronellate + NADH + H+ (R08087, EC 1.2.1.-). Catalysed by citronellol/citronellal dehydrogenase: UM93_00885.
- Links (S)-(-)-Citronellal and Citronellate. (S)-(-)-Citronellal + NAD+ + H2O <=> Citronellate + NADH + H+ (R08096, EC 1.2.1.-). Catalysed by citronellol/citronellal dehydrogenase: UM93_00885.
- Links beta-Citronellol and (R)-(+)-Citronellal. beta-Citronellol + NAD+ <=> (R)-(+)-Citronellal + NADH + H+ (R10125, EC 1.1.1.-). Catalysed by citronellol/citronellal dehydrogenase: UM93_00885.
- Links (-)-Citronellol and (S)-(-)-Citronellal. (-)-Citronellol + NAD+ <=> (S)-(-)-Citronellal + NADH + H+ (R10126, EC 1.1.1.-). Catalysed by citronellol/citronellal dehydrogenase: UM93_00885.

This pathway is Pinene, camphor and geraniol degradation - Psychromicrobium lacuslunae.
KEGG pathway ari00907
Class: Metabolism > Metabolism of terpenoids and polyketides
